MapMan bin: Multi-process regulation > SnRK1-kinase regulatory system > SnRK1 protein kinase complex > catalytic subunit alpha
Species: Aquilegia oxysepala
Database: MapMan bin assignment (PLAZA 5.0)
Identifier: 27.3.1.1
Parent bin: Multi-process regulation > SnRK1-kinase regulatory system > SnRK1 protein kinase complex

Genes assigned to this bin (3):
- Aqoxy5G03873
- Aqoxy6G00259
- Aqoxy3G03498
